One subsystem of EMBL GEMs Erythrobacter longus DSM 6997, a genome-scale metabolic model of Erythrobacter longus DSM 6997: 4 reactions and 1 gene.
The model file names no subsystems; reactions are grouped by the subsystem or pathway that their identifiers have in BiGG, VMH, KEGG or MetaCyc, so a group may be only a fragment of its pathway.

- H2O + Xylan (4 backbone units, 1 glcur side chain) <-> D-Glucuronate + Xylotetraose in the cytosol. Alpha-glucuronidase, de-branching xylan, no gene assigned.
- 3 H2O + Xylotetraose <-> 4 D-Xylose in the cytosol. Exo-xylosidase, encoded by WP_034960426.1.
- 2 H2O + Xylotriose <-> 3 D-Xylose in the cytosol. Exo-xylosidase, encoded by WP_034960426.1.
- H2O + Xylobiose <-> 2 D-Xylose in the cytosol. Exo-xylosidase, encoded by WP_034960426.1.

Subsystem: Xylan Metabolism